Non-phosphorylated Entner-Doudoroff pathway in Polymorphobacter megasporae PAMC 29362

Genome GCF_018982885.2 (Alphaproteobacteria); 8 of 11 orthologous groups present.

- Gdh, Glucose 1-dehydrogenase (COG1063; EC 1.1.1.47): KTC28_RS11995 (WP_216707409.1, 395 aa), KTC28_RS17020 (WP_216709291.1, 309 aa)
- Gld, Glucose 1-dehydrogenase (COG2303; EC 1.1.5.9): KTC28_RS04360 (WP_226896135.1, 513 aa), KTC28_RS04540 (WP_216710071.1, 540 aa), KTC28_RS05095 (WP_216710581.1, 561 aa), KTC28_RS10560 (WP_216710810.1, 539 aa), KTC28_RS11865 (WP_216707384.1, 519 aa), KTC28_RS12980 (WP_216707577.1, 518 aa), KTC28_RS16090 (WP_216709844.1, 542 aa)
- Gnl, Gluconolactonase (COG3386; EC 3.1.1.17): KTC28_RS00895 (WP_216711019.1, 306 aa), KTC28_RS03315 (WP_216709718.1, 294 aa), KTC28_RS04395 (WP_216710325.1, 348 aa), KTC28_RS05840 (WP_255602305.1, 274 aa), KTC28_RS06930 (WP_216708234.1, 296 aa)
- GntK, Gluconate kinase (COG3265; EC 2.7.1.12): KTC28_RS09855 (WP_216708892.1, 176 aa)
- Gad, Gluconate dehydratase (COG4948; EC 4.2.1.39): KTC28_RS02300 (WP_255602199.1, 333 aa), KTC28_RS03520 (WP_216709750.1, 331 aa), KTC28_RS04845 (WP_216710016.1, 333 aa), KTC28_RS11800 (WP_216707373.1, 402 aa)
- CutA, Glyceraldehyde dehydrogenase large chain (COG1529; EC 1.2.99.8): KTC28_RS00530 (WP_216708959.1, 758 aa), KTC28_RS01925 (WP_216711314.1, 776 aa), KTC28_RS02010 (WP_216711402.1, 774 aa), KTC28_RS02025 (WP_216711400.1, 770 aa), KTC28_RS03400 (WP_216709732.1, 764 aa), KTC28_RS07665 (WP_216708356.1, 735 aa), KTC28_RS10060 (WP_216708779.1, 776 aa), KTC28_RS10115 (WP_216708790.1, 739 aa)
- CutB, Glyceraldehyde dehydrogenase medium chain (COG1319; EC 1.2.99.8): KTC28_RS01920 (WP_216711315.1, 328 aa), KTC28_RS02020 (WP_255602191.1, 236 aa), KTC28_RS07670 (WP_216708357.1, 338 aa), KTC28_RS08155 (WP_216708440.1, 263 aa), KTC28_RS10110 (WP_216708789.1, 317 aa), KTC28_RS22625 (WP_255602192.1, 134 aa)
- CutC, Glyceraldehyde dehydrogenase small chain (COG2080; EC 1.2.99.8): KTC28_RS01915 (WP_216711316.1, 168 aa), KTC28_RS02005 (WP_216711403.1, 169 aa), KTC28_RS07675 (WP_255602363.1, 204 aa), KTC28_RS08150 (WP_216708439.1, 162 aa), KTC28_RS09235 (WP_216708631.1, 179 aa), KTC28_RS10065 (WP_216708780.1, 154 aa), KTC28_RS10105 (WP_216708788.1, 211 aa)
Not found in this genome: GntF (COG1070), GckA (COG2379), GarK (COG1929)
